DNA replication in Streptomyces violaceusniger Tu 4113

Class: Genetic information processing. Proteins placed by automatic annotation (unreviewed entries).

Member: ribonucleoside-diphosphate reductase (EC 1.17.4.1). Genes: Strvi_1542 (G2P1W9), Strvi_1543 (G2P1X0)
  a 2'-deoxyribonucleoside 5'-diphosphate + [thioredoxin]-disulfide + H2O = a ribonucleoside 5'-diphosphate + [thioredoxin]-dithiol [RHEA:23252]
